# ethylmorphine pharmacodynamics pathway

Organism: Heterocephalus glaber
Source: Rat Genome Database Pathway Ontology annotations
Evidence codes: ISO sequence orthology

The pathway of ethylmorphine-target interaction and of the biochemical or physiological responses to drug. Genetic variations can cause differences in the response of the organism to the drug.

Genes annotated directly: ISO from SMPDB (29):
Kcnip2, Slc6a4, Atp1b2, Fxyd2, Grin3a, LOC101721060, Pomc, Grin1, Atp1a1, Chrna4, Grin2a, Atp1b3, Drd1, Scn10a, Htr1a, Cacnb1, Atp1a3, Cacna1a, Atp1b4, Atp1b1, Pcsk2, Chrnb2, Scn1b, Adra1a, Kcnd2,
Slc6a3, Oprm1, Cacna2d2, Slc6a2

Identifier: PW:0002527
Parent terms: is a ethylmorphine drug pathway
